# Protein translocation > chloroplast > thylakoid membrane Tat translocation system

Organism: Eucalyptus grandis
Source: MapMan bin assignment (PLAZA 5.0)

Protein translocation > chloroplast > thylakoid membrane Tat translocation system > component cpTatC (1):
LOC104433169

Protein translocation > chloroplast > thylakoid membrane Tat translocation system > component HCF106 (1):
LOC104424434

Identifier: 23.1.6
Parent bin: Protein translocation > chloroplast
Child terms with annotated genes: Protein translocation > chloroplast > thylakoid membrane Tat translocation system > component cpTatC (1); Protein translocation > chloroplast > thylakoid membrane Tat translocation system > component HCF106 (1)
